Pyrimidine biosynthesis in Hydrogenovibrio crunogenus SP-41

Genome GCF_004786015.1 (Gammaproteobacteria); 9 of 10 orthologous groups present.

- PyrB, Asparta (COG0540; Hte carbamoyltransferase, catalytic subunit): GHNINEIG_RS09670 (WP_135796461.1, 339 aa)
- AllB, Dihydroorotase (COG0044; EC 3.5.2.3): GHNINEIG_RS09675 (WP_135796462.1, 428 aa), GHNINEIG_RS09930 (WP_135796509.1, 444 aa)
- PyrD, Dihydroorotate dehydrogenase (COG0167; EC 1.3.5.2): GHNINEIG_RS10280 (WP_135796564.1, 315 aa)
- PyrE, Orotate phosphoribosyltransferase (COG0461; EC 2.4.2.10): GHNINEIG_RS09960 (WP_135796514.1, 214 aa)
- PyrF, Orotidine-5'-phosphate decarboxylase (COG0284; EC 4.1.1.23): GHNINEIG_RS06345 (WP_135795864.1, 238 aa)
- Adk, Adenylate kinase (COG0563; EC 2.7.4.3): GHNINEIG_RS10850 (WP_135796669.1, 215 aa)
- PyrH, Uridylate kinase (COG0528; EC 2.7.4.22): GHNINEIG_RS06775 (WP_135795943.1, 236 aa)
- Ndk, Nucleoside diphosphate kinase (COG0105; EC 2.7.4.6): GHNINEIG_RS03255 (WP_135795318.1, 141 aa)
- PyrG, CTP synthase (UTP-ammonia lyase) (COG0504; EC 6.3.4.2): GHNINEIG_RS06670 (WP_135795924.1, 543 aa)
Not found in this genome: PyrC (COG0418)
